Organism: Vibrio gigantis. Proteins placed by automatic annotation (unreviewed entries).

Sub-pathway: sulfite from sulfate
Step 1 of 3: sulfate adenylyltransferase (EC 2.7.7.4). Genes: cysD (F4W18_18675, A0A5M9NBQ3), cysN (F4W18_18680, A0A5M9NBR3)
  sulfate + ATP + H(+) = adenosine 5'-phosphosulfate + diphosphate [RHEA:18133]
Step 2 of 3: adenylyl-sulfate kinase (EC 2.7.1.25). Genes: cysC (F4W18_18690, A0A5M9NEN7)
  adenosine 5'-phosphosulfate + ATP = 3'-phosphoadenylyl sulfate + ADP + H(+) [RHEA:24152]
Step 3 of 3: phosphoadenylyl-sulfate reductase (thioredoxin) (EC 1.8.4.8). Genes: cysH (F4W18_24085, A0A5M9N8H2)
  [thioredoxin]-disulfide + sulfite + adenosine 3',5'-bisphosphate + 2 H(+) = [thioredoxin]-dithiol + 3'-phosphoadenylyl sulfate [RHEA:11724]

Sub-pathway: hydrogen sulfide from sulfite (NADPH route)
Step 1 of 1: assimilatory sulfite reductase (NADPH) (EC 1.8.1.2). Genes: cysJ (F4W18_24075, A0A5M9N2M1), cysI (F4W18_24080, A0A5M9N2P1)
  hydrogen sulfide + 3 NADP(+) + 3 H2O = sulfite + 3 NADPH + 4 H(+) [RHEA:13801]

Pathway: hydrogen sulfide biosynthesis (sulfur metabolism) in Vibrio gigantis.
